Folate transport and metabolism - Chryseobacterium nakagawai
KEGG pathway cnk04981
Organism: Chryseobacterium nakagawai (Prokaryotes > Bacteria > Bacteroidota > Chryseobacterium)
Genes are placed on KEGG's reference pathway by orthology. The organism may not use every step.
Class: Organismal Systems > Digestive system

Genes
- EG343_16245: 5-formyltetrahydrofolate cyclo-ligase [K01934; EC 6.3.3.2]
- EG343_17655: dihydrofolate reductase [K00287; EC 1.5.1.3]
- EG343_08555: serine hydroxymethyltransferase [K00600; EC 2.1.2.1]
- EG343_07615: thymidylate synthase [K00560; EC 2.1.1.45]
- EG343_16775: 5-methyltetrahydrofolate--homocysteine methyltransferase [K00548; EC 2.1.1.13]
- metH (EG343_16785): methionine synthase [K00548; EC 2.1.1.13]
